Cell wall organisation > pectin > homogalacturonan > modification and degradation
Capsicum annuum, MapMan bin assignment (PLAZA 5.0)

Identifier: 21.3.1.2
Parent bin: Cell wall organisation > pectin > homogalacturonan
Child terms with annotated genes: Cell wall organisation > pectin > homogalacturonan > modification and degradation > pectin methylesterase (66); Cell wall organisation > pectin > homogalacturonan > modification and degradation > pectin methylesterase inhibitor (2)

Cell wall organisation > pectin > homogalacturonan > modification and degradation > pectin methylesterase (66):
- CAN.G911.4
- CAN.G330.9
- CAN.G2531.1
- CAN.G534.5
- CAN.G14.22
- CAN.G1280.10
- CAN.G358.1
- CAN.G1273.39
- CAN.G1280.9
- CAN.G790.58
- CAN.G337.19
- CAN.G767.43
- CAN.G351.22
- CAN.G500.5
- CAN.G911.2
- CAN.G809.33
- CAN.G255.12
- CAN.G293.2
- CAN.G1209.16
- CAN.G1367.9
- CAN.G140.12
- CAN.G1226.36
- CAN.G790.57
- CAN.G541.43
- CAN.G968.5
- CAN.G816.24
- CAN.G267.4
- CAN.G765.20
- CAN.G569.32
- CAN.G1273.40
- CAN.G1273.41
- CAN.G1058.3
- CAN.G771.45
- CAN.G92.21
- CAN.G208.19
- CAN.G1058.15
- CAN.G1553.2
- CAN.G337.95
- CAN.G267.6
- CAN.G569.35
- CAN.G449.72
- CAN.G14.23
- CAN.G569.33
- CAN.G1034.5
- CAN.G1964.4
- CAN.G100.50
- CAN.G1086.5
- CAN.G569.30
- CAN.G1206.3
- CAN.G1153.8
- CAN.G1274.7
- CAN.G484.50
- CAN.G484.65
- CAN.G503.22
- CAN.G225.20
- CAN.G472.25
- CAN.G647.19
- CAN.G472.22
- CAN.G100.49
- CAN.G309.67
- CAN.G1357.1
- CAN.G146.7
- CAN.G623.105
- CAN.G224.4
- CAN.G1274.8
- CAN.G569.34

Cell wall organisation > pectin > homogalacturonan > modification and degradation > pectin methylesterase inhibitor (2):
- CAN.G338.39
- CAN.G338.41
